Pathway: Vitamin B6 metabolism - Latilactobacillus sakei subsp. sakei
KEGG pathway lsa00750
Organism: Latilactobacillus sakei subsp. sakei (Prokaryotes > Bacteria > Bacilli > Latilactobacillus)
The steps and any description are KEGG's general ones. This genome's genes are matched to them by orthology.
Class: Metabolism > Metabolism of cofactors and vitamins

## Reactions
Pyridoxal => Pyridoxal phosphate. ATP + Pyridoxal <=> ADP + Pyridoxal phosphate (R00174, EC 2.7.1.35). Catalysed by pyridoxine kinase: LCA_1352.
Pyridoxine => Pyridoxine phosphate. ATP + Pyridoxine <=> ADP + Pyridoxine phosphate (R01909, EC 2.7.1.35). Catalysed by pyridoxine kinase: LCA_1352.
Pyridoxamine => Pyridoxamine phosphate. ATP + Pyridoxamine <=> ADP + Pyridoxamine phosphate (R02493, EC 2.7.1.35). Catalysed by pyridoxine kinase: LCA_1352.
